Organism: Methylobacter S3L5C, genome GCF_022788635.1 (Gammaproteobacteria); 1 of 7 orthologous groups of one pathway present.

- DotG, Type IVB secretion/DNA transfer system protein DotG/IcmE, contains pentapeptide repeats (COG1357): KKZ03_RS10835 (WP_243216887.1, 258 aa)
Not found in this genome: DotC (COG6034), DotD (COG6035), DotE (COG6036), DotF (COG6037), DotH (COG6038), DotN (COG6039)

Pathway or system: Type IVB secretion/DNA transfer system.
